Organism: Chroogloeocystis siderophila 5.2 s.c.1. Proteins placed by automatic annotation (unreviewed entries).

Sub-pathway: glutathione from L-cysteine and L-glutamate
Step 2 of 2: glutathione synthase (EC 6.3.2.3). Genes: gshB (NIES1031_16860, A0A1U7HK49)
  gamma-L-glutamyl-L-cysteine + glycine + ATP = glutathione + ADP + phosphate + H(+) [RHEA:13557]

Pathway: glutathione biosynthesis (sulfur metabolism) in Chroogloeocystis siderophila 5.2 s.c.1.
